Peptidoglycan biosynthesis in Legionella geestiana

Class: Cell wall biogenesis. Proteins placed by automatic annotation (unreviewed entries).

Member: D-alanine--D-alanine ligase (EC 6.3.2.4). Genes: ddl (Lgee_0867, A0A0W0TYS3)
  2 D-alanine + ATP = D-alanyl-D-alanine + ADP + phosphate + H(+) [RHEA:11224]
Member: UDP-N-acetylmuramate dehydrogenase (EC 1.3.1.98). Genes: murB (Lgee_0868, A0A0W0TYW2)
  UDP-N-acetyl-alpha-D-muramate + NADP(+) = UDP-N-acetyl-3-O-(1-carboxyvinyl)-alpha-D-glucosamine + NADPH + H(+) [RHEA:12248]
Member: glutamate racemase (EC 5.1.1.3). Genes: murI (Lgee_0487, A0A0W0U825)
  L-glutamate = D-glutamate [RHEA:12813]
Member: UDP-N-acetylmuramoyl-L-alanine--D-glutamate ligase (EC 6.3.2.9). Genes: murD (Lgee_0871, A0A0W0TZZ5)
  UDP-N-acetyl-alpha-D-muramoyl-L-alanine + D-glutamate + ATP = UDP-N-acetyl-alpha-D-muramoyl-L-alanyl-D-glutamate + ADP + phosphate + H(+) [RHEA:16429]
Member: UDP-N-acetylglucosamine 1-carboxyvinyltransferase (EC 2.5.1.7). Genes: murA (Lgee_1635, A0A0W0TRT3)
  phosphoenolpyruvate + UDP-N-acetyl-alpha-D-glucosamine = UDP-N-acetyl-3-O-(1-carboxyvinyl)-alpha-D-glucosamine + phosphate [RHEA:18681]
Member: UDP-N-acetylmuramate--L-alanine ligase (EC 6.3.2.8). Genes: murC (Lgee_0869, A0A0W0TZ24)
  UDP-N-acetyl-alpha-D-muramate + L-alanine + ATP = UDP-N-acetyl-alpha-D-muramoyl-L-alanine + ADP + phosphate + H(+) [RHEA:23372]
Member: UDP-N-acetylmuramoyl-L-alanyl-D-glutamate--2,6-diaminopimelate ligase (EC 6.3.2.13). Genes: murE (Lgee_1221, A0A0W0TVI3)
  UDP-N-acetyl-alpha-D-muramoyl-L-alanyl-D-glutamate + meso-2,6-diaminopimelate + ATP = UDP-N-acetyl-alpha-D-muramoyl-L-alanyl-gamma-D-glutamyl-meso-2,6-diaminopimelate + ADP + phosphate + H(+) [RHEA:23676]
Member: peptidoglycan glycosyltransferase (EC 2.4.99.28). Genes: Lgee_2051 (A0A0W0TNI5), ponA (Lgee_1179, A0A0W0TVH8), ftsW (Lgee_0870, A0A0W0TZ56), rodA (Lgee_0975, A0A0W0TZ76)
  [GlcNAc-(1->4)-Mur2Ac(oyl-L-Ala-gamma-D-Glu-L-Lys-D-Ala-D-Ala)](n)-di-trans,octa-cis-undecaprenyl diphosphate + beta-D-GlcNAc-(1->4)-Mur2Ac(oyl-L-Ala-gamma-D-Glu-L-Lys-D-Ala-D-Ala)-di-trans,octa-cis-undecaprenyl diphosphate = [GlcNAc-(1->4)-Mur2Ac(oyl-L-Ala-gamma-D-Glu-L-Lys-D-Ala-D-Ala)](n+1)-di-trans,octa-cis-undecaprenyl diphosphate + di-trans,octa-cis-undecaprenyl diphosphate + H(+) [RHEA:23708]
Member: UDP-N-acetylmuramoyl-tripeptide--D-alanyl-D-alanine ligase (EC 6.3.2.10). Genes: murF (Lgee_0873, A0A0W0TZ67)
  D-alanyl-D-alanine + UDP-N-acetyl-alpha-D-muramoyl-L-alanyl-gamma-D-glutamyl-meso-2,6-diaminopimelate + ATP = UDP-N-acetyl-alpha-D-muramoyl-L-alanyl-gamma-D-glutamyl-meso-2,6-diaminopimeloyl-D-alanyl-D-alanine + ADP + phosphate + H(+) [RHEA:28374]
Member: phospho-N-acetylmuramoyl-pentapeptide-transferase (EC 2.7.8.13). Genes: mraY (Lgee_0872, A0A0W0U006)
  UDP-N-acetyl-alpha-D-muramoyl-L-alanyl-gamma-D-glutamyl-meso-2,6-diaminopimeloyl-D-alanyl-D-alanine + di-trans,octa-cis-undecaprenyl phosphate = di-trans,octa-cis-undecaprenyl diphospho-N-acetyl-alpha-D-muramoyl-L-alanyl-D-glutamyl-meso-2,6-diaminopimeloyl-D-alanyl-D-alanine + UMP [RHEA:28386]
Member: undecaprenyldiphospho-muramoylpentapeptide beta-N-acetylglucosaminyltransferase (EC 2.4.1.227). Genes: murG (Lgee_1583, A0A0W0TT17)
  di-trans,octa-cis-undecaprenyl diphospho-N-acetyl-alpha-D-muramoyl-L-alanyl-D-glutamyl-meso-2,6-diaminopimeloyl-D-alanyl-D-alanine + UDP-N-acetyl-alpha-D-glucosamine = di-trans,octa-cis-undecaprenyl diphospho-[N-acetyl-alpha-D-glucosaminyl-(1->4)]-N-acetyl-alpha-D-muramoyl-L-alanyl-D-glutamyl-meso-2,6-diaminopimeloyl-D-alanyl-D-alanine + UDP + H(+) [RHEA:31227]
Other members. Genes: lssA (Lgee_2079, A0A0W0TND7), Lgee_2116 (A0A0W0TNJ3), enhA_5 (Lgee_1676, A0A0W0TQR4), Lgee_1527 (A0A0W0TS23), enhA_4 (Lgee_1381, A0A0W0TTG5), ftsI (Lgee_1222, A0A0W0TVR1), enhA_3 (Lgee_1212, A0A0W0TWJ1), murJ (Lgee_1087, A0A0W0TXH6), enhA_2 (Lgee_0967, A0A0W0TZ18), mrdA (Lgee_0974, A0A0W0TZ61), Lgee_0767 (A0A0W0U3D4), enhA_1 (Lgee_0224, A0A0W0U868), dacA (Lgee_0252, A0A0W0U896)
